L-methionine biosynthesis via de novo pathway in Streptomyces roseus

Class: Amino-acid biosynthesis. Proteins placed by automatic annotation (unreviewed entries).

Sub-pathway: L-homoserine from L-aspartate
Step 1 of 3: aspartate kinase (EC 2.7.2.4). Genes: ACS04_14825 (A0A0J6XQP7)
  L-aspartate + ATP = 4-phospho-L-aspartate + ADP [RHEA:23776]
Step 2 of 3: aspartate-semialdehyde dehydrogenase (EC 1.2.1.11). Genes: asd (ACS04_30260, A0A0J6XGE9), asd (ACS04_26920, A0A0J6XJI3)
  L-aspartate 4-semialdehyde + phosphate + NADP(+) = 4-phospho-L-aspartate + NADPH + H(+) [RHEA:24284]
Step 3 of 3: homoserine dehydrogenase (EC 1.1.1.3). Genes: ACS04_11205 (A0A0J6XNQ5)
  L-homoserine + NAD(+) = L-aspartate 4-semialdehyde + NADH + H(+) [RHEA:15757]
  L-homoserine + NADP(+) = L-aspartate 4-semialdehyde + NADPH + H(+) [RHEA:15761]

Sub-pathway: L-methionine from L-homocysteine (MetE route)
Step 1 of 1: 5-methyltetrahydropteroyltriglutamate--homocysteine S-methyltransferase (EC 2.1.1.14). Genes: metE (ACS04_28820, A0A0J6XF68)
  5-methyltetrahydropteroyltri-L-glutamate + L-homocysteine = tetrahydropteroyltri-L-glutamate + L-methionine [RHEA:21196]

Sub-pathway: L-methionine from L-homocysteine (MetH route)
Step 1 of 1: methionine synthase (EC 2.1.1.13). Genes: ACS04_14230 (A0A0J7AJ49)
  (6S)-5-methyl-5,6,7,8-tetrahydrofolate + L-homocysteine = (6S)-5,6,7,8-tetrahydrofolate + L-methionine [RHEA:11172]
